TRNA-queuosine biosynthesis in Nitrincola nitratireducens

Class: tRNA modification. Proteins placed by automatic annotation (unreviewed entries).

Member: preQ1 synthase (EC 1.7.1.13). Genes: queF (D791_00404, W9V846)
  7-aminomethyl-7-carbaguanine + 2 NADP(+) = 7-cyano-7-carbaguanine + 2 NADPH + 3 H(+) [RHEA:13409]
Member: tRNA-guanosine(34) preQ1 transglycosylase (EC 2.4.2.29). Genes: tgt (D791_02942, W9V1X6)
  7-aminomethyl-7-carbaguanine + guanosine(34) in tRNA = 7-aminomethyl-7-carbaguanosine(34) in tRNA + guanine [RHEA:24104]
Member: S-adenosylmethionine:tRNA ribosyltransferase-isomerase (EC 2.4.99.17). Genes: queA (D791_02941, W9UZM8)
  7-aminomethyl-7-carbaguanosine(34) in tRNA + S-adenosyl-L-methionine = epoxyqueuosine(34) in tRNA + adenine + L-methionine + 2 H(+) [RHEA:32155]
Member: epoxyqueuosine reductase (EC 1.17.99.6). Genes: queG (D791_01034, W9VNT4)
  epoxyqueuosine(34) in tRNA + AH2 = queuosine(34) in tRNA + A + H2O [RHEA:32159]
